# AA10G00418 targets

Organism: Aethionema arabicum
Source: PlantRegMap
Method: promoter scan with the factor's binding motif, no further support

Genes with the motif in their promoter (190):
AA21G00105, AA17G00065, AA26G00486, AA26G00680, AA56G00081, AA29G00060, AA5G00311, AA53G00471, AA693G00004, AA13G00145, AA39G00004, AA61G00348, AA32G00453, AA26G00336, AA96G00054, AA102G00251, AA1036G00004, AA27G00044, AA5G00316, AA14G00008, AA37G00034, AA31G00770, AA5G00318, AA13G00094, AA57G00340,
AA63G00004, AA124G00022, AA24G00042, AA5G00043, AA31G00196, AA36G00057, AA26G00442, AA57G00222, AA53G00557, AA136G00002, AA53G01083, AA753G00001, AA39G00472, AA5G00174, AA21G00341, AA45G00027, AA44G00043, AA30G00279, AA72G00021, AA4G00042, AA21G00188, AA45G00020, AA26G00381, AA2G00277, AA4G00201,
AA12G00188, AA44G00618, AA591G00002, AA217G00006, AA40G00645, AA1G00037, AA54G00252, AA6G00316, AA4G00140, AA32G00190, AA40G00588, AA29G00186, AA57G00262, AA44G00178, AA6G00074, AA5G00049, AA96G00098, AA15G00156, AA18G00115, AA26G00007, AA93G00242, AA5G00312, AA33G00298, AA1G00081, AA27G00190,
AA2092G00001, AA15G00039, AA8G00241, AA117G00008, AA70G00010, AA33G00196, AA61G00389, AA102G00048, AA40G00063, AA44G00460, AA44G00188, AA72G00022, AA40G00611, AA33G00029, AA84G00003, AA57G00400, AA92G00010, AA63G00031, AA263G00007, AA61G00447, AA4G00160, AA53G01117, AA31G00201, AA26G00084, AA5G00314,
AA101G00012, AA5G00313, AA2G00278, AA44G00424, AA21G00454, AA5G00315, AA40G00012, AA31G00156, AA32G00949, AA39G00437, AA90G00061, AA333G00001, AA46G00080, AA11G00108, AA31G00804, AA5G00147, AA38G00091, AA31G00592, AA53G00634, AA10G00194, AA175G00001, AA60G00086, AA31G00392, AA11G00074, AA53G00810,
AA6G00118, AA4G00288, AA214G00005, AA116G00008, AA2G00275, AA44G00709, AA2G00016, AA32G01197, AA53G00213, AA32G00950, AA65G00240, AA16G00086, AA10G00341, AA61G00206, AA44G00463, AA46G00171, AA30G00344, AA39G00776, AA21G00438, AA77G00029, AA32G00618, AA53G00593, AA87G00175, AA5G00201, AA102G00066,
AA46G00079, AA32G00503, AA16G00112, AA2G00276, AA33G00241, AA318G00006, AA53G01062, AA10G00096, AA40G00502, AA118G00004, AA228G00012, AA16G00033, AA15G00316, AA87G00097, AA57G00210, AA30G00229, AA1305G00001, AA4G00222, AA6G00347, AA61G00561, AA31G00473, AA41G00013, AA39G00570, AA12G00189, AA5G00317,
AA21G00380, AA390G00001, AA14G00102, AA14G00010, AA8G00261, AA57G00271, AA2G00038, AA101G00001, AA19G00341, AA13G00139, AA53G00854, AA65G00092, AA57G00460, AA44G00625, AA119G00011
